Organism: Mus musculus (translated from human by orthology)
Evidence: text mining, prediction, high-throughput screens or automatic expansion of pathway diagrams; not curated as such by hand

Text-mined or predicted regulation:
Runx1 regulates transcription of [this gene product] [PAZAR, DoRothEA confidence D; PMID 20019798]
Transcription factors without a cited paper, each regulates transcription of [this gene product]: Cebpa, Ctcf, Egr1, Esr1, Ets1, Fos, Foxa1, Gata2, Gata3, Sox2, Stat1, Tal1, Tfap2c [PAZAR, DoRothEA confidence D]; Eomes, Nme2, Onecut1 [ReMap, DoRothEA confidence D]

Target: Tenm1
Identifier: Q9WTS4
Protein name: Teneurin-1